Organism: Caenibius tardaugens NBRC 16725. Proteins placed by automatic annotation (unreviewed entries).

Sub-pathway: 1-deoxy-D-xylulose 5-phosphate from D-glyceraldehyde 3-phosphate and pyruvate
Step 1 of 1: 1-deoxy-D-xylulose-5-phosphate synthase (EC 2.2.1.7). Genes: dxs (NT2_04_01860, U2ZTR6)
  D-glyceraldehyde 3-phosphate + pyruvate + H(+) = 1-deoxy-D-xylulose 5-phosphate + CO2 [RHEA:12605]

Pathway: 1-deoxy-D-xylulose 5-phosphate biosynthesis (metabolic intermediate biosynthesis) in Caenibius tardaugens NBRC 16725.
